MapMan bin: RNA processing > RNA modification > tRNA methylation > TRM6-TRM61 tRNA adenosine-methyltransferase complex > component TRM61
Species: Acer truncatum
Database: MapMan bin assignment (PLAZA 5.0)
Identifier: 16.5.7.1.1
Parent bin: RNA processing > RNA modification > tRNA methylation > TRM6-TRM61 tRNA adenosine-methyltransferase complex

Genes assigned to this bin (3):
- Atru.chr6.2249
- Atru.chr6.2248
- Atru.chr6.2341
